A pathway in Bos taurus.

Interactions (the order is not curated; it follows the arrows of the diagram):
1. Glucose binds Glucose (catalysed by SLC2A1)
2. Glucose -> Glucose-6-phosphate (catalysed by HK1)
3. Glucose-6-phosphate -> [Pentose phosphate pathway]
4. Glucose-6-phosphate -> NADPH
5. Glucose-6-phosphate -> Fructose-6-phosphate
6. NADPH -| [Respiratory chain]
7. Fructose-6-phosphate -> Fructose-1,6-bisphosphate (catalysed by PFKP)
8. Fructose-1,6-bisphosphate -> Phosphoenolpyruvate
9. Phosphoenolpyruvate -> Pyruvate (catalysed by PKM)
10. Pyruvate -> Lactate (catalysed by LDHA)
11. Pyruvate -> Pyruvate [mitochondria]
12. Lactate -> Lactate (catalysed by MCT1 (LOC509911))
13. Pyruvate [mitochondria] -> Acetyl CoA [mitochondria] (catalysed by PDP1 [mitochondria])
14. Acetyl CoA [mitochondria] -> [TCA cycle] [mitochondria]
15. PDK1 [mitochondria] -| PDP1 [mitochondria]

Genes and proteins (8): PDK1, HK1, PFKP, SLC2A1, LDHA, LOC509911, PDP1, PKM

Metabolites: Acetyl CoA, Lactate, NADPH, Phosphoenolpyruvate, Fructose-6-phosphate, Fructose-1,6-bisphosphate, Glucose, Pyruvate, Glucose-6-phosphate

Pathway name: Glucose metabolism in triple-negative breast cancer cells
Bos taurus pathway, WikiPathways WP5211
This pathway was inferred from Homo sapiens pathway WP5211.gpml (WP5211_r141774) with a 100.0% conversion rate.
Classified as: glycolysis pathway; triple-receptor negative breast cancer; citric acid cycle pathway; cancer pathway; pentose phosphate pathway; breast cancer; disease pathway

Glucose metabolism in triple-negative breast cancer cells. The glycolytic pathway is significantly upregulated in triple-negative breast tumors. The genes coding the key glycolytic enzymes are overexpressed in triple-negative breast tumors. TCA, tricarboxylic acid cycle; G6P, glucose-6-phosphate; F6P, fructose-6-phosphate; F1,6P, fructose-1,6-bisphosphate; PEP, phosphoenolpyruvate; OAA, oxaloacetate; α-KG, α-ketoglutarate; GLUT, glucose transporter; HK, hexokinase; PFK, phosphofructokinase; PKM2, pyruvate kinase isozyme type 2; LDHA, lactate dehydrogenase A; MCT1, monocarboxylate transporter 1; PDK1, pyruvate dehydrogenase kinase 1; PDH, pyruvate dehydrogenase.

Linked pathways: Pentose phosphate pathway; Respiratory chain; Glycolysis; TCA cycle
Literature for components:
- HK1: PMID 23911236
- SLC2A1: PMID 29691252
References:
- Sun X et al. (2020) Metabolic Reprogramming in Triple-Negative Breast Cancer. Front Oncol. PMID 32296646
- Patra KC et al. (2013) Hexokinase 2 is required for tumor initiation and maintenance and its systemic deletion is therapeutic in mouse models of cancer. Cancer Cell. PMID 23911236
- Avanzato D et al. (2018) High USP6NL Levels in Breast Cancer Sustain Chronic AKT Phosphorylation and GLUT1 Stability Fueling Aerobic Glycolysis. Cancer Res. PMID 29691252